Lipid metabolism > fatty acid biosynthesis > fatty acid desaturation > delta-9 stearoyl-ACP desaturase
Dioscorea dumetorum, MapMan bin assignment (PLAZA 5.0)

Identifier: 5.1.7.2
Parent bin: Lipid metabolism > fatty acid biosynthesis > fatty acid desaturation

Genes assigned to this bin (5):
DDU879G0134, DDU879G0390, DDU375G0014, DDU469G0321, DDU613G0350
